Trans-zeatin biosynthesis

Organism: Oryza meyeriana var. granulata
Source: Plant Reactome R-OGR-1119413; GO: trans-zeatin biosynthetic process (GO:0033466)

Inferred computationally, by protein orthology, from the curated rice pathway; names of forms and residue numbers follow that pathway's proteins.

Parent pathway: Hormone signaling, transport, and metabolism; Regulation of leaf development

Steps (the source gives no order):

Reaction 1: isopentenyladenosine-5'-monophosphate+H2O->isopentenyladenine+D-ribose-5-phosphate
isopentenyladenosine-5'-monophosphate + H2O => isopentenyladenine + R5P
Takes place in: cytosol
Enzyme or catalyst: Homologues of Putative cytochrome P450 monooxygenase CYP72A5
Where:
  isopentenyladenosine-5'-monophosphate = N(6)-(dimethylallyl)adenosine 5'-monophosphate
  isopentenyladenine = N(6)-dimethylallyladenine
  R5P = D-ribofuranose 5-phosphate(2-)
  Homologues of Putative cytochrome P450 monooxygenase CYP72A5 = any of GrLcomp87777_c0_seq4, GrLcomp103340_c0_seq11, GrLcomp103340_c0_seq4, GrLcomp103340_c0_seq5, GrLcomp103340_c0_seq9, GrLcomp103340_c0_seq7, GrLcomp103340_c0_seq10, GrLcomp108921_c0_seq1, GrLcomp103340_c0_seq2, GrLcomp87777_c0_seq3, GrLcomp103340_c0_seq1, GrLcomp103340_c0_seq6, GrLcomp87777_c0_seq1, GrLcomp63552_c0_seq2, GrLcomp103340_c0_seq8, GrLcomp88167_c0_seq2, GrLcomp103340_c0_seq3, GrLcomp108861_c0_seq1, GrLcomp103340_c0_seq12, GrLcomp87777_c0_seq2

Reaction 2: trans-zeatin riboside monophosphate->trans-zeatin+D-ribose-5-phosphate
trans-zeatin riboside monophosphate => trans-zeatin + R5P
Takes place in: cytosol
Enzyme or catalyst: Homologues of Putative cytochrome P450 monooxygenase CYP72A5
Where:
  trans-zeatin riboside monophosphate = 9-ribosyl-trans-zeatin 5'-monophosphate

Participating genes (20): GrLcomp103340_c0_seq1, GrLcomp103340_c0_seq10, GrLcomp103340_c0_seq11, GrLcomp103340_c0_seq12, GrLcomp103340_c0_seq2, GrLcomp103340_c0_seq3, GrLcomp103340_c0_seq4, GrLcomp103340_c0_seq5, GrLcomp103340_c0_seq6, GrLcomp103340_c0_seq7, GrLcomp103340_c0_seq8, GrLcomp103340_c0_seq9, GrLcomp108861_c0_seq1, GrLcomp108921_c0_seq1, GrLcomp63552_c0_seq2, GrLcomp87777_c0_seq1, GrLcomp87777_c0_seq2, GrLcomp87777_c0_seq3, GrLcomp87777_c0_seq4, GrLcomp88167_c0_seq2